# Lipid metabolism > fatty acid metabolism > citrate shuttle > mitochondrial dicarboxylate transporter

Organism: Marchantia polymorpha
Source: MapMan bin assignment (MapMan store resource 538)

Genes assigned to this bin (1):
- mapoly0039s0116

Identifier: 5.1.1.1
Parent bin: Lipid metabolism > fatty acid metabolism > citrate shuttle
